Purine catabolism in Parabacteroides goldsteinii CL02T12C30
Subsystem of AGORA2 Parabacteroides goldsteinii CL02T12C30, a genome-scale metabolic model of Parabacteroides goldsteinii CL02T12C30, version 2.01. It holds 17 reactions and 23 genes.
Reactions are grouped by the subsystem they have in other AGORA2 strains.

reaction | equation | compartment | EC | gene rule | PMID
5aizc decarboxylase | 5-amino-1-(5-phospho-D-ribosyl)imidazole-4-carboxylate + proton → 5-amino-1-(5-phospho-D-ribosyl)imidazole + Carbon dioxide | cytoplasm | 4.1.1.21 | (HMPREF1076_RS03315 and unknown gene) or HMPREF1076_RS03315 | -
5-Hydroxyisourate amidohydrolase | 5-Hydroxyisourate + Water ⇌ 5-Hydroxy-2-oxo-4-ureido-2,5-dihydro-1H-imidazole-5-carboxylate + proton | cytoplasm | - | WP_007656159.1 or HMPREF1076_RS16990 | -
2-oxo-4-hydroxy-4-carboxy-5-ureidoimidazoline decarboxylase | 5-Hydroxy-2-oxo-4-ureido-2,5-dihydro-1H-imidazole-5-carboxylate + proton → Allantoin + Carbon dioxide | cytoplasm | 4.1.1.97 | WP_007653544.1 | -
adenosine hydrolase | Adenosine + Water → Adenine + D-ribose | cytoplasm | 3.2.2.8 | HMPREF1076_RS16225 or HMPREF1076_RS16260 or HMPREF1076_RS22835 or WP_009860736.1 or HMPREF1076_RS06270 | -
Purine-Nucleoside Phosphorylase (Deoxyadenosine) | 2-deoxyadenosine + hydrogenphosphate ⇌ 2-Deoxy-D-ribose 1-phosphate + Adenine | cytoplasm | 2.4.2.1 | HMPREF1076_RS09090 or HMPREF1076_RS10585 or WP_007653414.1 | -
Purine-Nucleoside Phosphorylase (Deoxyguanosine) | Deoxyguanosine + hydrogenphosphate ⇌ 2-Deoxy-D-ribose 1-phosphate + Guanine | cytoplasm | 2.4.2.1, 2.4.2.4 | HMPREF1076_RS09090 or HMPREF1076_RS10585 or WP_007653414.1 | -
Purine-Nucleoside Phosphorylase (Deoxyinosine) | Deoxyinosine + hydrogenphosphate ⇌ 2-Deoxy-D-ribose 1-phosphate + Hypoxanthine | cytoplasm | 2.4.2.1, 2.4.2.4 | HMPREF1076_RS09090 or HMPREF1076_RS10585 or WP_007653414.1 | -
Purine-Nucleoside Phosphorylase (Inosine) | Inosine + hydrogenphosphate ⇌ Hypoxanthine + alpha-D-Ribose 1-phosphate | cytoplasm | 2.4.2.1, 2.4.2.15 | HMPREF1076_RS09090 or HMPREF1076_RS10585 or WP_007653414.1 or WP_007654518.1 | -
Purine nucleoside:orthophosphate ribosyltransferase | Nebularine + hydrogenphosphate ⇌ Purine + alpha-D-Ribose 1-phosphate | cytoplasm | - | WP_007653414.1 | -
Purine-Nucleoside Phosphorylase (Guanosine) | Guanosine + hydrogenphosphate ⇌ Guanine + alpha-D-Ribose 1-phosphate | cytoplasm | 2.4.2.1, 2.4.2.15 | HMPREF1076_RS10585 or HMPREF1076_RS09090 or WP_007653414.1 or WP_007654518.1 | -
Guanine Deaminase | Guanine + Water + proton → Ammonium + Xanthine | cytoplasm | 3.5.4.3 | HMPREF1076_RS18915 or guaD [WP_007656865.1] | -
xanthine phosphoribosyltransferase | 5-Phospho-alpha-D-ribose 1-diphosphate + Xanthine → Diphosphate + Xanthosine 5-phosphate | cytoplasm | 2.4.2.22, 2.4.2.8 | 999418.3.4349.peg | -
Xanthine phosphoribosyltransferase, reversible | Diphosphate + Xanthosine 5-phosphate ⇌ 5-Phospho-alpha-D-ribose 1-diphosphate + Xanthine | cytoplasm | 2.4.2.22, 2.4.2.8 | HMPREF1076_RS25090 or HMPREF1076_RS21165 or xpt [WP_007657631.1] | -
Xanthine:Oxygen Oxidoreductase | Water + O2 + Xanthine → Hydrogen peroxide + Urate | cytoplasm | 1.17.3.2 | K6V26_RS19935 [WP_007655665.1] | -
dGTP:depurinated-DNA purine transferase | dGTP + Depurinated DNA + 4 proton ⇌ Dna-Containing-Guanine + Deoxyribose triphosphate | cytoplasm | - | HMPREF1076_RS02750 or WP_009860023.1 | -
5-Ureido-4-imidazole carboxylate hydrolase | 5-Ureido-4-imidazole carboxylate + Water + 2 proton ⇌ 4-Amino-5-imidazolecarboxylic acid + Carbon dioxide + Ammonium | cytoplasm | - | HMPREF1076_RS23315 | -
Ureidoglycine aminohydrolase | Water + Ureidoglycine ⇌ Ammonium + (-)-Ureidoglycolate | cytoplasm | 3.5.3.26 | HMPREF1076_RS23315 | -

Genes: HMPREF1076_RS03315, WP_007656159.1, HMPREF1076_RS16990, HMPREF1076_RS16225, HMPREF1076_RS16260, HMPREF1076_RS22835, WP_009860736.1, HMPREF1076_RS06270, WP_007653544.1, HMPREF1076_RS02750, WP_009860023.1, HMPREF1076_RS18915, guaD, WP_007653414.1, HMPREF1076_RS09090, HMPREF1076_RS10585, WP_007654518.1, HMPREF1076_RS23315, 999418.3.4349.peg, HMPREF1076_RS25090, HMPREF1076_RS21165, xpt, K6V26_RS19935